Organism: Modestobacter roseus. Proteins placed by automatic annotation (unreviewed entries).

Member: aconitate hydratase (EC 4.2.1.3). Genes: JD78_01908 (A0A562IRM6)
  citrate = D-threo-isocitrate [RHEA:10336]
Member: 3-isopropylmalate dehydratase (EC 4.2.1.33). Genes: leuC (JD78_02473, A0A562ITR9)
  (2R,3S)-3-isopropylmalate = (2S)-2-isopropylmalate [RHEA:32287]

Pathway: propanoate degradation (organic acid metabolism) in Modestobacter roseus.
